AMP biosynthesis via salvage pathway in Treponema porcinum

Class: Purine metabolism. Proteins placed by automatic annotation (unreviewed entries).

Sub-pathway: AMP from ADP
Step 1 of 1: adenylate kinase (EC 2.7.4.3). Genes: adk (SAMN02745149_00659, A0A1T4JP04)
  AMP + ATP = 2 ADP [RHEA:12973]

Sub-pathway: AMP from adenine
Step 1 of 1: adenine phosphoribosyltransferase (EC 2.4.2.7). Genes: apt (SAMN02745149_00441, A0A1T4JJK4)
  AMP + diphosphate = 5-phospho-alpha-D-ribose 1-diphosphate + adenine [RHEA:16609]
